One subsystem of AGORA2 Colibacter massiliensis DSM 103304, a genome-scale metabolic model of Colibacter massiliensis DSM 103304, version 2.01: 5 reactions and 1 gene.

- cellobiose + H2O => 2 D-glucose in the cytosol. 1,4-beta-D-Glucan glucohydrolase (EC 3.2.1.21), no gene assigned.
- H2O + Sucrose 6-phosphate => D-Fructose + D-Glucose 6-phosphate in the cytosol. beta-fructofuranosidase (EC 3.2.1.26), no gene assigned.
- CTP + D-Glucose 1-phosphate + H+ <=> CDPglucose + Diphosphate in the cytosol. Glucose-1-phosphate cytidylyltransferase (EC 2.7.7.33), encoded by BQ2674_RS04755.
- H2O + Maltose 6-phosphate => D-Glucose 6-phosphate + D-glucose in the cytosol. maltose-6-phosphate hydrolase (EC 3.2.1.122), no gene assigned.
- H2O + alpha,alpha-Trehalose 6-phosphate => D-Glucose 6-phosphate + D-glucose in the cytosol. trehalose-6-phosphate hydrolase (EC 3.2.1.93), no gene assigned.

Subsystem: Starch and sucrose metabolism